Minicystis-rosea (paromita98/RECONSTRUCTION-OF-GENOME-SCALE-METABOLIC-MODEL): glyoxylate assimilation
Organism: Minicystis rosea
7 reactions and 13 genes.

1. carbonate hydro-lyase (carbon-dioxide-forming), EC 4.2.1.1
   H+ + H2CO3 <-> CO2 + H2O  (cytosol)
   Genes: (NZ_CP016211_1_11260845_11261948 or NZ_CP016211_1_11920828_11922000) and NZ_CP016211_1_5600008_5598728

2. 3-oxopropanoate:NADP+ oxidoreductase (CoA-malonylating), EC 1.2.1.18
   NADP + CoA + 3-Oxopropanoate <-> H+ + NADPH + Malonyl-CoA  (cytosol)
   Genes: NZ_CP016211_1_15299171_15297720

3. 3-Hydroxypropionyl-CoA hydro-lyase, EC 4.2.1.17
   3-Hydroxypropanoyl-CoA <-> H2O + Acrylyl-CoA  (cytosol)
   Genes: NZ_CP016211_1_11580693_11578555 or NZ_CP016211_1_3588339_3586228

4. Acetyl-CoA carbon-dioxide ligase, EC 2.1.3.15
   Acetyl-CoA + carboxybiotin -> Malonyl-CoA + BIOT  (cytosol)
   Genes: NZ_CP016211_1_10719149_10720075 and NZ_CP016211_1_7472424_7471657

5. 3-hydroxypropionate:NADP+ oxidoreductase, EC 1.1.1.298
   H+ + NADPH + 3-Oxopropanoate -> NADP + Hydracrylic acid  (cytosol)
   Genes: NZ_CP016211_1_5930545_5929964

6. biotin-carboxyl-carrier-protein:carbon-dioxide ligase (ADP-forming), EC 6.3.4.14
   ATP + H2CO3 + Holo-[carboxylase] -> H+ + ADP + Phosphate + Carboxybiotin-carboxyl-carrier protein  (cytosol)
   Genes: NZ_CP016211_1_15050100_15051476 or NZ_CP016211_1_2049668_2051005 or NZ_CP016211_1_6063235_6064557 or NZ_CP016211_1_7352299_7350905

7. Acetyl-CoA:carbon-dioxide ligase (ADP-forming), EC 2.1.3.15
   Acetyl-CoA + Carboxybiotin-carboxyl-carrier protein -> Malonyl-CoA + Holo-[carboxylase]  (cytosol)
   Genes: NZ_CP016211_1_10719149_10720075 and NZ_CP016211_1_7472424_7471657

Genes: NZ_CP016211_1_11260845_11261948, NZ_CP016211_1_11920828_11922000, NZ_CP016211_1_5600008_5598728, NZ_CP016211_1_15299171_15297720, NZ_CP016211_1_11580693_11578555, NZ_CP016211_1_3588339_3586228, NZ_CP016211_1_10719149_10720075, NZ_CP016211_1_7472424_7471657, NZ_CP016211_1_15050100_15051476, NZ_CP016211_1_2049668_2051005, NZ_CP016211_1_6063235_6064557, NZ_CP016211_1_7352299_7350905, NZ_CP016211_1_5930545_5929964